MapMan bin: Protein modification > phosphorylation > protein serine/threonine phosphatase superfamily > PPP Fe-Zn-dependent phosphatase families > PP4-class phosphatase complex > regulatory component PP4R3
Species: Chenopodium quinoa
Database: MapMan bin assignment (MapMan store resource 546)
Identifier: 18.4.25.1.3.3
Parent bin: Protein modification > phosphorylation > protein serine/threonine phosphatase superfamily > PPP Fe-Zn-dependent phosphatase families > PP4-class phosphatase complex

Genes assigned to this bin (2):
- aur62016132-ra
- aur62041405-ra
